Organism: Macaca mulatta

Receptors in cell-cell communication lists:
- ADGRB3: listed by ConnectomeDB2025; inferred from the human pair; PMID 21262840

Ligand: C1QL4